Protein homeostasis > ubiquitin-proteasome system > membrane-associated protein degradation > ER-associated protein degradation (ERAD) > HRD1 E3 ubiquitin ligase complex > associated plant-specific component PAWH
Zoysia japonica ssp. nagirizaki, MapMan bin assignment (PLAZA 5.0)

Identifier: 19.2.4.2.1.6
Parent bin: Protein homeostasis > ubiquitin-proteasome system > membrane-associated protein degradation > ER-associated protein degradation (ERAD) > HRD1 E3 ubiquitin ligase complex

Genes assigned to this bin (1):
- Zjn_sc00014.1.g04020.1.sm.mkhc
